UBE2L5: predicted functional interactions
Reactome functional interaction network. Organism: Homo sapiens.

- UBE2L5 has a predicted functional interaction (classifier score) with ARIH1 (0.97), CBL (0.93), NEDD8 (0.89), PRKN (0.91), UBE3A (0.91), WWP1 (0.89).